Organism: Mus musculus (translated from human by orthology)
Evidence: text mining, prediction, high-throughput screens or automatic expansion of pathway diagrams; not curated as such by hand

Text-mined or predicted regulation:
Transcription factors without a cited paper, each regulates transcription of [this gene product]: Ar, Bmal1, Cebpg, Foxa2, Onecut1, Pdx1, Pgr, Zfp217 [ReMap, DoRothEA confidence D]; Cebpa, Ctcf, E2f1, Esr1, Ets1, Foxa1, Gata2, Hnf4a, Spi1, Stat1, Tfap2c [PAZAR, DoRothEA confidence D]; Gata3 [JASPAR, PAZAR, DoRothEA confidence C]; Hoxb13 [JASPAR, ReMap, DoRothEA confidence C]; Mitf [PAZAR, ReMap, DoRothEA confidence B]; Tp53 [IntAct, DoRothEA confidence D]

Target: Mrtfb
Identifier: G3X8R8